Organism: Streptomyces chromofuscus. Proteins placed by automatic annotation (unreviewed entries).

Sub-pathway: GMP from XMP (L-Gln route)
Step 1 of 1: GMP synthase (glutamine-hydrolyzing) (EC 6.3.5.2). Genes: guaA (IPT68_21910, A0A7M2T2T7)
  XMP + L-glutamine + ATP + H2O = GMP + L-glutamate + AMP + diphosphate + 2 H(+) [RHEA:11680]

Pathway: GMP biosynthesis (purine metabolism) in Streptomyces chromofuscus.
